Protein homeostasis > proteolysis > serine-type peptidase activities > S8-class protease (subtilisin) families > protease (SBT4)
Cenchrus purpureus, MapMan bin assignment (PLAZA 5.0)

Identifier: 19.4.2.1.4
Parent bin: Protein homeostasis > proteolysis > serine-type peptidase activities > S8-class protease (subtilisin) families

Genes assigned to this bin (10):
GWHGAORA009119, GWHGAORA009376, GWHGAORA009377, GWHGAORA009378, GWHGAORA009379, GWHGAORA009380, GWHGAORA009389, GWHGAORA046979, GWHGAORA046984, GWHGAORA047148
